Gut microbiome atlas model msp_0912: Fatty acid biosynthesis
Organism: unclassified Clostridiales 5 (metagenomic species pangenome msp_0912)
19 reactions.
The model file names no subsystems; reactions are grouped by the subsystem or pathway that their identifiers have in BiGG, VMH, KEGG or MetaCyc, so a group may be only a fragment of its pathway.

reaction | equation | compartment | EC | gene rule | PMID
Acetyl-CoA:carbon-dioxide ligase (ADP-forming) | ATP + Acetyl-CoA + H2CO3 <=> ADP + Phosphate + H+ + Malonyl-CoA | cytosol | 6.4.1.2 | - | -
malonyl-ACP:[acyl-carrier-protein] transferase | Malonyl-CoA + ACP <=> CoA + Malonyl-acyl-carrierprotein- | cytosol | 2.3.1.0, 2.3.1.39, 2.3.1.85, 2.3.1.86 | - | -
Palmitate:CoA ligase (AMP-forming) | ATP + CoA + H+ + Palmitate => PPi + AMP + Palmitoyl-CoA | cytosol | 6.2.1.3 | - | -
(3R)-3-Hydroxybutanoyl-[acyl-carrier-protein] hydro-lyase | (R)-3-Hydroxybutanoyl-[acyl-carrier protein] <=> H2O + But-2-enoyl-[acyl-carrier protein] | cytosol | 4.2.1.58 | - | -
(3R)-3-Hydroxypalmitoyl-[acyl-carrier-protein]:NADP+ oxidoreductase | NADPH + H+ + 3-oxohexadecanoyl-acp => NADP + R-3-hydroxypalmitoyl-acyl-carrierprotein- | cytosol | 1.1.1.100, 2.3.1.85, 2.3.1.86 | - | -
(3R)-3-Hydroxypalmitoyl-[acyl-carrier-protein] hydro-lyase | R-3-hydroxypalmitoyl-acyl-carrierprotein- <=> H2O + (2E)-Hexadecenoyl-[acp] | cytosol | 2.3.1.85, 2.3.1.86, 4.2.1.61 | - | -
(3R)-3-Hydroxyhexanoyl-[acyl-carrier-protein]:NADP+ oxidoreductase | NADPH + H+ + 3-Oxohexanoyl-[acp] => NADP + D-3-Hydroxyhexanoyl-[acp] | cytosol | 1.1.1.100, 2.3.1.85, 2.3.1.86 | - | -
(3R)-3-Hydroxybutanoyl-[acyl-carrier-protein] hydro-lyase | D-3-Hydroxyhexanoyl-[acp] <=> H2O + (2E)-Hexenoyl-[acp] | cytosol | 2.3.1.85, 2.3.1.86, 4.2.1.58 | - | -
(3R)-3-Hydroxydecanoyl-[acyl-carrier-protein]:NADP+ oxidoreductase | NADPH + H+ + 3-oxodecanoyl-acp => NADP + (R)-3-Hydroxydecanoyl-[acyl-carrier protein] | cytosol | 1.1.1.100, 2.3.1.85, 2.3.1.86 | - | -
(3R)-3-Hydroxybutanoyl-[acyl-carrier-protein] hydro-lyase | (R)-3-Hydroxydecanoyl-[acyl-carrier protein] <=> H2O + (2E)-Decenoyl-[acp] | cytosol | 2.3.1.85, 2.3.1.86, 4.2.1.58, 4.2.1.60, 4.2.1.61 | - | -
(3R)-3-Hydroxybutanoyl-[acyl-carrier protein]:NADP+ oxidoreductase | NADP + (R)-3-Hydroxybutanoyl-[acyl-carrier protein] <=> NADPH + H+ + Acetoacetyl-ACP | cytosol | 1.1.1.100, 2.3.1.85, 2.3.1.86 | - | -
(3R)-3-Hydroxydodecanoyl-[acyl-carrier-protein]:NADP+ oxidoreductase | NADPH + H+ + 3-oxododecanoyl-acp => NADP + D-3-Hydroxydodecanoyl-[acp] | cytosol | 1.1.1.100, 2.3.1.85, 2.3.1.86 | - | -
(3R)-3-Hydroxybutanoyl-[acyl-carrier-protein] hydro-lyase | D-3-Hydroxydodecanoyl-[acp] <=> H2O + (2E)-Dodecenoyl-[acp] | cytosol | 2.3.1.85, 2.3.1.86, 4.2.1.58, 4.2.1.60, 4.2.1.61 | - | -
(3R)-3-Hydroxyoctanoyl-[acyl-carrier-protein]:NADP+ oxidoreductase | NADPH + H+ + 3-oxooctanoyl-acp => NADP + (R)-3-Hydroxyoctanoyl-[acyl-carrier protein] | cytosol | 1.1.1.100, 2.3.1.85, 2.3.1.86 | - | -
(3R)-3-Hydroxybutanoyl-[acyl-carrier-protein] hydro-lyase | (R)-3-Hydroxyoctanoyl-[acyl-carrier protein] <=> H2O + (2E)-Octenoyl-[acp] | cytosol | 2.3.1.85, 2.3.1.86, 4.2.1.58, 4.2.1.59, 4.2.1.61 | - | -
(3R)-3-Hydroxytetradecanoyl-[acyl-carrier-protein]:NADP+ | NADPH + H+ + 3-oxotetradecanoyl-acp => NADP + HMA | cytosol | 1.1.1.100, 2.3.1.85, 2.3.1.86 | - | -
(3R)-3-Hydroxypalmitoyl-[acyl-carrier-protein] hydro-lyase | HMA <=> H2O + (2E)-Tetradecenoyl-[acp] | cytosol | 2.3.1.85, 2.3.1.86, 4.2.1.61 | - | -
3oxoacyl-acp reductase (c18:0) | NADPH + H+ + 3-Oxostearoyl-[acp] => NADP + 3-Hydroxystearoyl-[acp] | cytosol | 1.1.1.100 | - | -
3hydroxyacyl-acp dehydratase (c18:0) | H2O + (2E)-Octadecenoyl-[acp] => 3-Hydroxystearoyl-[acp] | cytosol | 4.2.1.- | - | -